L-valine biosynthesis in Mycolicibacterium bacteremicum

Class: Amino-acid biosynthesis. Proteins placed by automatic annotation (unreviewed entries).

Sub-pathway: L-valine from pyruvate
Step 1 of 4: acetolactate synthase (EC 2.2.1.6). Genes: BST17_07545 (A0A1W9Z099), BST17_07550 (A0A1W9Z0T3), BST17_04845 (A0A1W9Z1W4), BST17_05775 (A0A1W9Z2A5)
  2 pyruvate + H(+) = (2S)-2-acetolactate + CO2 [RHEA:25249]
Step 2 of 4: ketol-acid reductoisomerase (NADP(+)) (EC 1.1.1.86); ketol-acid reductoisomerase [NAD(P)(+)] (EC 1.1.1.383). Genes: ilvC (BST17_07540, A0A1W9YZY4)
  (2R)-2,3-dihydroxy-3-methylbutanoate + NADP(+) = (2S)-2-acetolactate + NADPH + H(+) [RHEA:22068]
  (2R,3R)-2,3-dihydroxy-3-methylpentanoate + NADP(+) = (S)-2-ethyl-2-hydroxy-3-oxobutanoate + NADPH + H(+) [RHEA:13493]
Step 3 of 4: dihydroxy-acid dehydratase (EC 4.2.1.9). Genes: ilvD (BST17_00305, A0A1W9Z3Y0)
  (2R)-2,3-dihydroxy-3-methylbutanoate = 3-methyl-2-oxobutanoate + H2O [RHEA:24809]
  (2R,3R)-2,3-dihydroxy-3-methylpentanoate = (S)-3-methyl-2-oxopentanoate + H2O [RHEA:27694]
Step 3 of 4: dihydroxy-acid dehydratase (EC 4.2.1.9). Genes: ilvD (BST17_01070, A0A1W9Z444)
  (2R,3R)-2,3-dihydroxy-3-methylpentanoate = (S)-3-methyl-2-oxopentanoate + H2O [RHEA:27694]
  (2R)-2,3-dihydroxy-3-methylbutanoate = 3-methyl-2-oxobutanoate + H2O [RHEA:24809]
Step 4 of 4: branched-chain-amino-acid transaminase (EC 2.6.1.42). Genes: BST17_04495 (A0A1W9Z1Q7)
  L-isoleucine + 2-oxoglutarate = (S)-3-methyl-2-oxopentanoate + L-glutamate [RHEA:24801]
  L-valine + 2-oxoglutarate = 3-methyl-2-oxobutanoate + L-glutamate [RHEA:24813]
  L-leucine + 2-oxoglutarate = 4-methyl-2-oxopentanoate + L-glutamate [RHEA:18321]
